# Base excision repair - Streptococcus chenjunshii
KEGG pathway schj03410
Organism: Streptococcus chenjunshii (Prokaryotes > Bacteria > Bacilli > Streptococcus)
The steps and any description are KEGG's general ones. This genome's genes are matched to them by orthology.
Only part of this genome's gene assignments is listed here.
Class: Genetic Information Processing > Replication and repair

Genes
* ligA (DDV21_004295): DNA ligase (NAD+) [K01972; EC 6.5.1.2]
* polA (DDV21_011010): DNA polymerase I [K02335; EC 2.7.7.7]
* mutY (DDV21_002230): A/G-specific adenine glycosylase [K03575; EC 3.2.2.31]
* recJ (DDV21_004555): single-stranded-DNA-specific exonuclease [K07462; EC 3.1.-.-]
* mutM (DDV21_008455): formamidopyrimidine-DNA glycosylase [K10563; EC 3.2.2.23, 4.2.99.18]
* nth (DDV21_005125): endonuclease III [K10773; EC 3.2.2.-, 4.2.99.18]
